Ligand: IL21
Organism: Bos taurus
Protein name: Interleukin-21

Receptors in cell-cell communication lists:
1. IL21R: listed by ConnectomeDB2025; inferred from the human pair; PMID 11418623
2. IL2RG (Cytokine receptor common subunit gamma): listed by ConnectomeDB2025; inferred from the human pair; PMID 11418623